Subunit: PTPN14
Organism: Homo sapiens

Predicted complexes listed under this subunit:
PTPN14, MAGI1 [hu.MAP2]